L-valine biosynthesis in Neisseria flavescens NRL30031/H210

Class: Amino-acid biosynthesis. Proteins placed by automatic annotation (unreviewed entries).

Sub-pathway: L-valine from pyruvate
Step 1 of 4: acetolactate synthase (EC 2.2.1.6). Genes: ilvB (NEIFLAOT_00968, C0EM04), ilvN (NEIFLAOT_00969, C0EM05)
  2 pyruvate + H(+) = (2S)-2-acetolactate + CO2 [RHEA:25249]
Step 2 of 4: ketol-acid reductoisomerase (NADP(+)) (EC 1.1.1.86); ketol-acid reductoisomerase [NAD(P)(+)] (EC 1.1.1.383). Genes: ilvC (NEIFLAOT_00971, C0EM07)
  (2R)-2,3-dihydroxy-3-methylbutanoate + NADP(+) = (2S)-2-acetolactate + NADPH + H(+) [RHEA:22068]
  (2R,3R)-2,3-dihydroxy-3-methylpentanoate + NADP(+) = (S)-2-ethyl-2-hydroxy-3-oxobutanoate + NADPH + H(+) [RHEA:13493]
Step 3 of 4: dihydroxy-acid dehydratase (EC 4.2.1.9). Genes: ilvD (NEIFLAOT_00686, C0EL81)
  (2R,3R)-2,3-dihydroxy-3-methylpentanoate = (S)-3-methyl-2-oxopentanoate + H2O [RHEA:27694]
  (2R)-2,3-dihydroxy-3-methylbutanoate = 3-methyl-2-oxobutanoate + H2O [RHEA:24809]
Step 4 of 4: branched-chain-amino-acid transaminase (EC 2.6.1.42). Genes: ilvE (NEIFLAOT_02267, C0EQM3)
  L-isoleucine + 2-oxoglutarate = (S)-3-methyl-2-oxopentanoate + L-glutamate [RHEA:24801]
  L-leucine + 2-oxoglutarate = 4-methyl-2-oxopentanoate + L-glutamate [RHEA:18321]
  L-valine + 2-oxoglutarate = 3-methyl-2-oxobutanoate + L-glutamate [RHEA:24813]
